# Protein translocation > nucleus > nucleocytoplasmic transport > cargo receptor activities > transport karyopherin (XPO4)

Organism: Tarenaya hassleriana
Source: MapMan bin assignment (PLAZA 5.0)

Genes assigned to this bin (1):
- THA.LOC104827286

Identifier: 23.5.1.2.12
Parent bin: Protein translocation > nucleus > nucleocytoplasmic transport > cargo receptor activities
